Organism: Trifolium pratense
Source: PlantRegMap
Method: promoter motif matches that lie in conserved elements or pass the FunTFBS conservation filter

Targets with a functional binding site (FunTFBS) (7):
Tp57577_TGAC_v2_gene2236, Tp57577_TGAC_v2_gene28995, Tp57577_TGAC_v2_gene3313, Tp57577_TGAC_v2_gene4343, Tp57577_TGAC_v2_gene5988, Tp57577_TGAC_v2_gene6883, Tp57577_TGAC_v2_gene8063

Targets with a motif in a conserved element (54):
Tp57577_TGAC_v2_gene10489, Tp57577_TGAC_v2_gene11536, Tp57577_TGAC_v2_gene12109, Tp57577_TGAC_v2_gene13021, Tp57577_TGAC_v2_gene13143, Tp57577_TGAC_v2_gene14458, Tp57577_TGAC_v2_gene14572, Tp57577_TGAC_v2_gene14955, Tp57577_TGAC_v2_gene15543, Tp57577_TGAC_v2_gene15592, Tp57577_TGAC_v2_gene16009, Tp57577_TGAC_v2_gene16214, Tp57577_TGAC_v2_gene18041, Tp57577_TGAC_v2_gene18145, Tp57577_TGAC_v2_gene18173, Tp57577_TGAC_v2_gene18470, Tp57577_TGAC_v2_gene20170, Tp57577_TGAC_v2_gene21360, Tp57577_TGAC_v2_gene21391, Tp57577_TGAC_v2_gene22470, Tp57577_TGAC_v2_gene22746, Tp57577_TGAC_v2_gene22748, Tp57577_TGAC_v2_gene23902, Tp57577_TGAC_v2_gene23916, Tp57577_TGAC_v2_gene24395,
Tp57577_TGAC_v2_gene24470, Tp57577_TGAC_v2_gene25069, Tp57577_TGAC_v2_gene2712, Tp57577_TGAC_v2_gene29134, Tp57577_TGAC_v2_gene29349, Tp57577_TGAC_v2_gene29378, Tp57577_TGAC_v2_gene32269, Tp57577_TGAC_v2_gene33474, Tp57577_TGAC_v2_gene36697, Tp57577_TGAC_v2_gene36964, Tp57577_TGAC_v2_gene37492, Tp57577_TGAC_v2_gene37576, Tp57577_TGAC_v2_gene37744, Tp57577_TGAC_v2_gene3777, Tp57577_TGAC_v2_gene38163, Tp57577_TGAC_v2_gene38226, Tp57577_TGAC_v2_gene38429, Tp57577_TGAC_v2_gene39247, Tp57577_TGAC_v2_gene39694, Tp57577_TGAC_v2_gene4317, Tp57577_TGAC_v2_gene5612, Tp57577_TGAC_v2_gene5664, Tp57577_TGAC_v2_gene5824, Tp57577_TGAC_v2_gene6147, Tp57577_TGAC_v2_gene6404,
Tp57577_TGAC_v2_gene6686, Tp57577_TGAC_v2_gene7806, Tp57577_TGAC_v2_gene7983, Tp57577_TGAC_v2_gene9264

Regulon: Tp57577_TGAC_v2_gene6939 targets
